Organism: Methylocella tundrae. Proteins placed by automatic annotation (unreviewed entries).

Sub-pathway: 2-oxobutanoate from L-threonine
Step 1 of 1: threonine ammonia-lyase (EC 4.3.1.19). Genes: ilvA (MPC4_220051, A0A8B6M5N7)
  L-threonine = 2-oxobutanoate + NH4(+) [RHEA:22108]

Sub-pathway: 2-oxobutanoate from pyruvate
Step 1 of 3: (R)-citramalate synthase (EC 2.3.3.21). Genes: cimA (MPC4_130026, A0A8B6M2N0)
  pyruvate + acetyl-CoA + H2O = (3R)-citramalate + CoA + H(+) [RHEA:19045]

Sub-pathway: L-isoleucine from 2-oxobutanoate
Step 1 of 4: acetolactate synthase (EC 2.2.1.6). Genes: ilvH (MPC4_220026, A0A4U8Z4E0), ilvI (MPC4_220025, A0A8B6M671)
  2 pyruvate + H(+) = (2S)-2-acetolactate + CO2 [RHEA:25249]
Step 2 of 4: ketol-acid reductoisomerase (NADP(+)) (EC 1.1.1.86); ketol-acid reductoisomerase [NAD(P)(+)] (EC 1.1.1.383). Genes: ilvC (MPC4_220027, A0A8B6M5L7)
  (2R)-2,3-dihydroxy-3-methylbutanoate + NADP(+) = (2S)-2-acetolactate + NADPH + H(+) [RHEA:22068]
  (2R,3R)-2,3-dihydroxy-3-methylpentanoate + NADP(+) = (S)-2-ethyl-2-hydroxy-3-oxobutanoate + NADPH + H(+) [RHEA:13493]
Step 3 of 4: dihydroxy-acid dehydratase (EC 4.2.1.9). Genes: ilvD (MPC4_10274, A0A8B6M0R8)
  (2R)-2,3-dihydroxy-3-methylbutanoate = 3-methyl-2-oxobutanoate + H2O [RHEA:24809]
  (2R,3R)-2,3-dihydroxy-3-methylpentanoate = (S)-3-methyl-2-oxopentanoate + H2O [RHEA:27694]
Step 4 of 4: branched-chain-amino-acid transaminase (EC 2.6.1.42). Genes: ilvE (MPC4_90094, A0A8B6MDA3)
  L-valine + 2-oxoglutarate = 3-methyl-2-oxobutanoate + L-glutamate [RHEA:24813]
  L-leucine + 2-oxoglutarate = 4-methyl-2-oxopentanoate + L-glutamate [RHEA:18321]
  L-isoleucine + 2-oxoglutarate = (S)-3-methyl-2-oxopentanoate + L-glutamate [RHEA:24801]

Pathway: L-isoleucine biosynthesis (amino-acid biosynthesis) in Methylocella tundrae.
